DNA replication in Brettanomyces naardenensis

Class: Genetic information processing. Proteins placed by automatic annotation (unreviewed entries).

Member: ribonucleoside-diphosphate reductase (EC 1.17.4.1). Genes: BRENAR_LOCUS2033 (A0A448YKA0), BRENAR_LOCUS2497 (A0A448YLE6)
  a 2'-deoxyribonucleoside 5'-diphosphate + [thioredoxin]-disulfide + H2O = a ribonucleoside 5'-diphosphate + [thioredoxin]-dithiol [RHEA:23252]
